A KEGG organism pathway
Organism: Pontibacter actiniarum (Prokaryotes > Bacteria > Bacteroidota > Pontibacter)
Genes are placed on KEGG's reference pathway by orthology. The organism may not use every step.
Only part of this genome's gene assignments is listed here.

## Reactions
- 5-Oxopentanoate <=> Glutarate. 5-Oxopentanoate + NAD+ + H2O <=> Glutarate + NADH + H+ (R02401, EC 1.2.1.20). Catalysed by succinate-semialdehyde dehydrogenase / glutarate-semialdehyde dehydrogenase: CA264_02675.
- Glutaryl-CoA => Crotonoyl-CoA. Glutaryl-CoA + Electron-transferring flavoprotein <=> Crotonoyl-CoA + Reduced electron-transferring flavoprotein + CO2 (R02488, EC 1.3.8.6). Catalysed by glutaryl-CoA dehydrogenase: CA264_19790.
- Crotonoyl-CoA => (S)-3-Hydroxybutanoyl-CoA. (S)-3-Hydroxybutanoyl-CoA <=> Crotonoyl-CoA + H2O (R03026, EC 4.2.1.17). Catalysed by enoyl-CoA hydratase: CA264_00410.
- Acetoacetyl-CoA => Acetyl-CoA. 2 Acetyl-CoA <=> CoA + Acetoacetyl-CoA (R00238, EC 2.3.1.9). Catalysed by acetyl-CoA C-acetyltransferase: CA264_11830.
- [Dihydrolipoyllysine-residue succinyltransferase] S-glutaryldihydrolipoyllysine => Glutaryl-CoA. Glutaryl-CoA + Enzyme N6-(dihydrolipoyl)lysine <=> CoA + [Dihydrolipoyllysine-residue succinyltransferase] S-glutaryldihydrolipoyllysine (R02571, EC 2.3.1.61). Catalysed by 2-oxoglutarate dehydrogenase E2 component (dihydrolipoamide succinyltransferase): CA264_12570, CA264_18490.
- Enzyme N6-(dihydrolipoyl)lysine => Enzyme N6-(lipoyl)lysine. Enzyme N6-(dihydrolipoyl)lysine + NAD+ <=> Enzyme N6-(lipoyl)lysine + NADH + H+ (R07618, EC 1.8.1.4). Catalysed by dihydrolipoyl dehydrogenase: CA264_02165, CA264_18500, CA264_21115.
- 4-Trimethylammoniobutanal => 4-Trimethylammoniobutanoate. 4-Trimethylammoniobutanal + NAD+ + H2O <=> 4-Trimethylammoniobutanoate + NADH + H+ (R03283, EC 1.2.1.3). Catalysed by aldehyde dehydrogenase (NAD+): CA264_09240, CA264_13495.

Name of this pathway: Lysine degradation - Pontibacter actiniarum
KEGG pathway pact00310
Class: Metabolism > Amino acid metabolism
